iAZ900 (YeastsModels): genome-scale metabolic model of Saccharomyces cerevisiae S288C

The model has 1597 reactions, 1404 metabolites and 900 genes. Metabolites by compartment: cytosol 640, extra_organism 331, mitochondria 241, peroxisome 80, nucleus 40, endoplasmic_Reticulum 28, vacuole 24, Golgi_Apparatus 17, boundary 3.

Subsystems (reactions, genes):
- Exchange and demand reactions: 164, 0
- Transport  Extracellular: 154, 100
- Transport  Mitochondrial: 122, 23
- Nucleotide Salvage Pathway: 83, 30
- Sphingolipid Metabolism: 63, 21
- Fatty Acid  Biosynthesis: 63, 22
- Purine and Pyrimidine Biosynthesis: 53, 47
- Sterol Metabolism: 51, 32
- Phospholipid Biosynthesis: 48, 40
- Transport  Peroxisomal: 45, 4
- Tyrosine  Tryptophan  and Phenylalanine Metabolism: 44, 35
- Fatty Acid Degradation: 43, 12
- tRNA charging: 35, 37
- Arginine and Proline Metabolism: 33, 25
- Folate Metabolism: 29, 21
- Transport  Nuclear: 28, 0
- Alternate Carbon Metabolism: 27, 42
- Complex Alcohol Metabolism: 27, 18
- Transport  Vacuolar: 26, 10
- NAD Biosynthesis: 24, 13
- GlycolysisGluconeogenesis: 22, 29
- Pantothenate and CoA Biosynthesis: 21, 14
- Glutamate metabolism: 20, 18
- Methionine Metabolism: 20, 16
- Threonine and Lysine Metabolism: 19, 12
- Valine  Leucine  and Isoleucine Metabolism: 19, 10
- Glycine and Serine Metabolism: 19, 17
- Oxidative Phosphorylation: 19, 75
- Pyruvate Metabolism: 18, 21
- Quinone Biosynthesis: 17, 9
- Transport  Endoplasmic Reticular: 16, 0
- Riboflavin Metabolism: 14, 12
- Thiamine Metabolism: 14, 6
- Histidine Metabolism: 14, 16
- Other Amino Acid Metabolism: 13, 19
- Citric Acid Cycle: 13, 21
- Porphyrin and Chlorophyll Metabolism: 13, 14
- Galactose metabolism: 13, 11
- Pentose Phosphate Pathway: 13, 17
- Glycerolipid Metabolism: 12, 18
- Other: 10, 11
- Anaplerotic reactions: 10, 11
- Cysteine Metabolism: 9, 9
- Alanine and Aspartate Metabolism: 9, 10
- Pyridoxine Metabolism: 9, 2
- Phospholipid Metabolism: 8, 7
- Glycoprotein Metabolism: 7, 15
- Transport  Golgi Apparatus: 6, 2
- Fructose and Mannose Metabolism: 6, 6
- Reactions with no subsystem: 5, 0
- Glutamine Metabolism: 4, 6
- Transport, Extracellular: 3, 0
- Nitrogen Metabolism: 3, 4
- Arabinose Metabolism: 3, 3
- Fatty Acid Metabolism: 3, 3
- Xylose Metabolism: 3, 3
- Starch and Sucrose Metabolism: 2, 4
- Asparagine metabolism: 2, 5
- Methane Metabolism: 2, 4
- Anaplerotic Reactions: 1, 2
- Taurine Metabolism: 1, 1

Biomass reaction biomass_core: 1.1348 1 3 beta D Glucan + 1.1348 1 6 beta D Glucan + 0.4588 L Alanyl tRNA Ala + 0.046 AMP + 0.1607 L Arginyl tRNA Arg + 0.1017 L Asparaginyl tRNA Asn + 0.2975 L Aspartyl tRNA Asp + 59.276 ATP + 0.0447 CMP + 0.0066 L Cysteinyl tRNA Cys + 0.0036 dAMP + 0.0024 dCMP + 0.0024 dGMP + 0.0036 dTMP + 0.0007 Sterol hypothetical compound + 0.1054 L Glutaminyl tRNA Gln + 0.3018 L Glutamyl tRNA Glu + 0.2904 Glycyl tRNA Gly + 0.5185 glycogen + 0.046 GMP + 59.276 H2O + 0.0663 L Histidyl tRNA His + 0.1927 L Isoleucyl tRNA Ile + 0.2964 L Leucyl tRNA Leu + 0.2862 L Lysine tRNA Lys + 0.8079 Mannan + 0.0507 L Methionyl tRNA Met + 6e-06 Phosphatidate yeast specific + 6e-05 Pohsopholipid hypothetical compound + 4.5e-05 phosphatidylethanolamine yeast specific + 0.1339 L Phenylalanyl tRNA Phe + 0.1647 L Prolyl tRNA Pro + 1.7e-05 phosphatidylserine yeast specific + 5.3e-05 phosphatidyl 1D myo inositol yeast specific + 0.00099 Riboflavin + 0.1854 L Seryl tRNA Ser + 0.02 Sulfate + 0.1914 L Threonyl tRNA Thr + 6.6e-05 triglyceride yeast specific + 0.0284 L Tryptophanyl tRNA Trp + 0.102 L Tyrosyl tRNA Tyr + 0.0599 UMP + 0.2646 L Valyl tRNA Val + 0.0015 zymosterol => 59.276 ADP + 58.7 H + 59.305 Phosphate + 0.4588 tRNA Ala R + 0.1607 tRNA Arg R + 0.1017 tRNA Asn + 0.2975 tRNA Asp R + 0.0066 tRNA Cys R + 0.1054 tRNA Gln R + 0.3018 tRNA Glu R + 0.2904 tRNA Gly R + 0.0663 tRNA His R + 0.1927 tRNA Ile R + 0.2964 tRNA Leu R + 0.2862 tRNA Lys R + 0.0507 tRNA Met R + 0.1339 tRNA Phe R + 0.1647 tRNA Pro R + 0.1854 tRNA Ser R + 0.1914 tRNA Thr R + 0.0284 tRNA Trp R + 0.102 tRNA Tyr R + 0.2646 tRNA Val R

Biomass reaction biomass_wild: 1.1348 1 3 beta D Glucan + 1.1348 1 6 beta D Glucan + 0.4588 L Alanyl tRNA Ala + 0.046 AMP + 0.1607 L Arginyl tRNA Arg + 0.1017 L Asparaginyl tRNA Asn + 0.2975 L Aspartyl tRNA Asp + 59.276 ATP + 0.0447 CMP + 0.0066 L Cysteinyl tRNA Cys + 0.0036 dAMP + 0.0024 dCMP + 0.0024 dGMP + 0.0036 dTMP + 0.0007 Sterol hypothetical compound + 0.1054 L Glutaminyl tRNA Gln + 0.3018 L Glutamyl tRNA Glu + 0.2904 Glycyl tRNA Gly + 0.5185 glycogen + 0.046 GMP + 59.276 H2O + 0.0663 L Histidyl tRNA His + 0.1927 L Isoleucyl tRNA Ile + 0.2964 L Leucyl tRNA Leu + 0.2862 L Lysine tRNA Lys + 0.8079 Mannan + 0.0507 L Methionyl tRNA Met + 6e-06 Phosphatidate yeast specific + 6e-05 Pohsopholipid hypothetical compound + 4.5e-05 phosphatidylethanolamine yeast specific + 0.1339 L Phenylalanyl tRNA Phe + 0.1647 L Prolyl tRNA Pro + 1.7e-05 phosphatidylserine yeast specific + 5.3e-05 phosphatidyl 1D myo inositol yeast specific + 0.00099 Riboflavin + 0.1854 L Seryl tRNA Ser + 0.02 Sulfate + 0.1914 L Threonyl tRNA Thr + 0.0234 Trehalose + 6.6e-05 triglyceride yeast specific + 0.0284 L Tryptophanyl tRNA Trp + 0.102 L Tyrosyl tRNA Tyr + 0.0599 UMP + 0.2646 L Valyl tRNA Val + 0.0015 zymosterol => 59.276 ADP + 58.7 H + 59.305 Phosphate + 0.4588 tRNA Ala R + 0.1607 tRNA Arg R + 0.1017 tRNA Asn + 0.2975 tRNA Asp R + 0.0066 tRNA Cys R + 0.1054 tRNA Gln R + 0.3018 tRNA Glu R + 0.2904 tRNA Gly R + 0.0663 tRNA His R + 0.1927 tRNA Ile R + 0.2964 tRNA Leu R + 0.2862 tRNA Lys R + 0.0507 tRNA Met R + 0.1339 tRNA Phe R + 0.1647 tRNA Pro R + 0.1854 tRNA Ser R + 0.1914 tRNA Thr R + 0.0284 tRNA Trp R + 0.102 tRNA Tyr R + 0.2646 tRNA Val R